UDP-N-acetyl-alpha-D-glucosamine biosynthesis in Bacillus thuringiensis

Class: Nucleotide-sugar biosynthesis. Proteins placed by automatic annotation (unreviewed entries).

Sub-pathway: UDP-N-acetyl-alpha-D-glucosamine from N-acetyl-alpha-D-glucosamine 1-phosphate
Step 1 of 1: UDP-N-acetylglucosamine diphosphorylase (EC 2.7.7.23); glucosamine-1-phosphate N-acetyltransferase (EC 2.3.1.157). Genes: glmU (CAB88_28855, A0A0K0Q628)
  N-acetyl-alpha-D-glucosamine 1-phosphate + UTP + H(+) = UDP-N-acetyl-alpha-D-glucosamine + diphosphate [RHEA:13509]
  alpha-D-glucosamine 1-phosphate + acetyl-CoA = N-acetyl-alpha-D-glucosamine 1-phosphate + CoA + H(+) [RHEA:13725]
